Organism: Bifidobacterium magnum. Proteins placed by automatic annotation (unreviewed entries).

Sub-pathway: L-threonine from L-aspartate
Step 1 of 5: aspartate kinase (EC 2.7.2.4). Genes: BMAGN_0095 (A0A087BAU7), BMAGN_0096 (A0A087BAU8)
  L-aspartate + ATP = 4-phospho-L-aspartate + ADP [RHEA:23776]
Step 2 of 5: aspartate-semialdehyde dehydrogenase (EC 1.2.1.11). Genes: asd (BMAGN_0097, A0A087BAU9)
  L-aspartate 4-semialdehyde + phosphate + NADP(+) = 4-phospho-L-aspartate + NADPH + H(+) [RHEA:24284]
Step 3 of 5: homoserine dehydrogenase (EC 1.1.1.3). Genes: BMAGN_1286 (A0A087BEW9)
  L-homoserine + NAD(+) = L-aspartate 4-semialdehyde + NADH + H(+) [RHEA:15757]
  L-homoserine + NADP(+) = L-aspartate 4-semialdehyde + NADPH + H(+) [RHEA:15761]
Step 4 of 5: homoserine kinase (EC 2.7.1.39). Genes: thrB (BMAGN_1285, A0A087BEW8)
  L-homoserine + ATP = O-phospho-L-homoserine + ADP + H(+) [RHEA:13985]

Pathway: L-threonine biosynthesis (amino-acid biosynthesis) in Bifidobacterium magnum.
